Pathway: Neuroactive ligand signaling - Kwoniella dendrophila
KEGG pathway kep04082
Organism: Kwoniella dendrophila (Eukaryotes > Fungi > Basidiomycetes > Tremellomycetes)
The steps and any description are KEGG's general ones. This genome's genes are matched to them by orthology.
Class: Environmental Information Processing > Signaling molecules and interaction

## Interactions and regulation (reference wiring, genes placed by orthology)
* Key: -> activation, -| inhibition, => induced expression, =| repressed expression, --- binding, -+- dissociation, ..> indirect effect, -/- lost interaction, ... state change.
* 4-Aminobutanoate is linked to L201_004847/L201_007521 (relation type not given)
* Glycine is linked to L201_004847/L201_007521 (relation type not given)

## Genes
* L201_001208 (91091880): classical protein kinase C alpha type [K02677; EC 2.7.11.13]
* L201_004094 (91094764): protein kinase A [K04345; EC 2.7.11.11]
* L201_006492 (91097161): protein kinase A [K04345; EC 2.7.11.11]
* L201_003391 (91094061): guanine nucleotide-binding protein G(I)/G(S)/G(T) subunit beta-1 [K04536]
* L201_003884 (91094554): guanine nucleotide-binding protein G(i) subunit alpha [K04630]
* L201_004280 (91094950): guanine nucleotide-binding protein G(i) subunit alpha [K04630]
* L201_007677 (91098345): MFS transporter, DHA1 family, solute carrier family 18 (vesicular acetylcholine transporter), member A3 [K14636]
* L201_004847 (91095517): solute carrier family 32 (vesicular inhibitory amino acid transporter) [K15015]
* L201_007521 (91098189): solute carrier family 32 (vesicular inhibitory amino acid transporter) [K15015]
